LPS lipid A biosynthesis in Hymenobacter coccineus

Class: Bacterial outer membrane biogenesis. Proteins placed by automatic annotation (unreviewed entries).

Member: UDP-3-O-(3-hydroxymyristoyl)glucosamine N-acyltransferase (EC 2.3.1.191). Genes: lpxD (BEN49_20065, A0A1G1TKJ5)
  a UDP-3-O-[(3R)-3-hydroxyacyl]-alpha-D-glucosamine + a (3R)-hydroxyacyl-[ACP] = a UDP-2-N,3-O-bis[(3R)-3-hydroxyacyl]-alpha-D-glucosamine + holo-[ACP] + H(+) [RHEA:53836]
